L-proline degradation into L-glutamate in Malaciobacter molluscorum LMG 25693

Class: Amino-acid degradation. Proteins placed by automatic annotation (unreviewed entries).

Sub-pathway: L-glutamate from L-proline
Step 2 of 2: L-glutamate gamma-semialdehyde dehydrogenase (EC 1.2.1.88). Genes: CPU12_09410 (A0A2G1DGP2)
  L-glutamate 5-semialdehyde + NAD(+) + H2O = L-glutamate + NADH + 2 H(+) [RHEA:30235]
